EMBL GEMs Bacteroides reticulotermitis JCM 10512: genome-scale metabolic model of Bacteroides reticulotermitis JCM 10512
Built automatically with CarveMe from the RefSeq genome (Machado et al. 2018, PMID 30192979).

The model has 1303 reactions, 976 metabolites and 457 genes. Metabolites by compartment: cytosol 686, periplasm 154, extracellular space 136.
The model file names no subsystems; reactions are grouped by the subsystem or pathway that their identifiers have in BiGG, VMH, KEGG or MetaCyc, so a group may be only a fragment of its pathway.

Subsystems (reactions, genes):
- Exchange and demand reactions: 134, 0
- Cell Envelope Biosynthesis: 120, 28
- Glycerophospholipid metabolism: 117, 9
- Transport, Inner Membrane: 95, 23
- Cofactor and Prosthetic Group Biosynthesis: 87, 62
- Nucleotide Salvage Pathway: 82, 42
- Alternate Carbon Metabolism: 67, 58
- Transport, Outer Membrane Porin: 62, 4
- Transport: 60, 24
- Transport, extracellular: 27, 15
- Membrane Lipid Metabolism: 26, 6
- Tyrosine, Tryptophan, and Phenylalanine Metabolism: 23, 21
- Purine and Pyrimidine Biosynthesis: 19, 16
- Arginine and proline metabolism: 18, 11
- Murein Recycling: 15, 10
- Methionine Metabolism: 15, 9
- Folate Metabolism: 15, 11
- Lipopolysaccharide Biosynthesis / Recycling: 15, 9
- Valine, leucine, and isoleucine metabolism: 14, 7
- Reactions with no subsystem: 13, 6
- Histidine metabolism: 13, 10
- Inorganic Ion Transport and Metabolism: 13, 6
- Glycolysis / Gluconeogenesis: 13, 16
- Murein Biosynthesis: 11, 4
- Threonine and Lysine Metabolism: 10, 11
- Cysteine Metabolism: 9, 14
- Glycine and Serine Metabolism: 9, 9
- Pentose phosphate pathway: 9, 6
- Alanine and Aspartate Metabolism: 8, 11
- Pyruvate metabolism: 7, 5
- Nitrogen metabolism: 7, 4
- Amino Acid Metabolism: 6, 4
- Fatty Acid Metabolism: 6, 0
- Mannan Metabolism: 6, 2
- Xylan Metabolism: 6, 5
- Amino acids and related molecules: 6, 3
- NAD Metabolism: 6, 5
- Citric Acid Cycle: 5, 3
- Methylglyoxal Metabolism: 5, 6
- Oxidative Phosphorylation: 5, 11
- Transport, Outer Membrane: 4, 2
- 4 hydroxyphenylacetate catabolism: 4, 2
- Lysine biosynthesis: 4, 3
- Pyrimidine metabolism: 4, 3
- Glutamate metabolism: 4, 3
- Glycine, serine, alanine, and threonine metabolism: 4, 3
- Vitamins and Cofactor Biosynthesis: 4, 2
- Nucleotides and nucleic acids: 3, 2
- Tyrosine metabolism: 3, 1
- Pentose and glucuronate interconversions: 3, 2
- Fatty Acid Degradation: 3, 2
- Nucleotide Metabolism: 3, 3
- Fatty acid activation: 3, 2
- Galactose metabolism: 3, 1
- Fructose and mannose metabolism: 3, 1
- 1 2 Propanediol Catabolism: 2, 0
- PHAs Metabolism: 2, 0
- Lipids: 2, 1
- Tryptophan metabolism: 2, 1
- Purine metabolism: 2, 1
- Carbohydrates and related molecules: 2, 2
- Aromatic Compound degradation: 2, 0
- Riboflavin metabolism: 2, 1
- Phosphate and sulfur: 2, 0
- Energy Metabolism: 2, 0
- Central Metabolism: 2, 5
- Glucan Metabolism: 2, 2
- Anaplerotic Reactions: 2, 2
- Biomass and maintenance functions: 2, 3
- Respiration: 2, 1
- Ubiquinone and other terpenoid-quinone biosynthesis: 1, 1
- Nucleotides: 1, 1
- Coenzymes and prosthetic groups: 1, 1
- IMP Biosynthesis: 1, 1
- Stickland Reaction: 1, 0
- Glycerolipid metabolism: 1, 1
- Starch metabolism: 1, 1
- Phenylalanine, tyrosine and tryptophan biosynthesis: 1, 2
- Starch and sucrose metabolism: 1, 2
- Cellulose Metabolism: 1, 0
- Alternate Carbon and Nitrogen source, Amines and Polyamines Metabolism: 1, 1
- Folate biosynthesis: 1, 2
- Tetrahydrobiopterin: 1, 1
- Membrane bioenergetics: 1, 1
- Glyoxylate Metabolism: 1, 1
- Glycogen Metabolism: 1, 1
- Calvin cycle/Pentose phosphate pathway: 1, 1
- Glutathione metabolism: 1, 2
- Nitrite metabolism: 1, 1
- Butanoate metabolism: 1, 1
- Laminarine Metabolism: 1, 2
- Polyprenyl Metabolism: 1, 0
- Nicotinate and nicotinamide metabolism: 1, 1
- Nitrate Reduction Pathway: 1, 0
- TCA cycle: 1, 4
- Homogentisate Pathway: 1, 0
- Propanoate metabolism: 1, 1
- Vitamin B6 metabolism: 1, 1
- Pyridoxine Metabolism: 1, 1
- Secondary transporters: 1, 1
- Alanine, aspartate and glutamate metabolism: 1, 1
- Glyoxylate and dicarboxylate metabolism: 1, 0
- FUM transport: 1, 0
- Sulfur metabolism: 1, 0
- Lipopolysaccharide biosynthesis: 1, 1
- Cofactor and Prosthetic Group Metabolism: 1, 7
- Aromatic Compounds Degradation, Toluene Pathway: 1, 0

Biomass reaction Biomass reaction: 0.000215957 10-Formyltetrahydrofolate + 0.497466 L-Alanine + 0.000215957 S-Adenosyl-L-methionine + 0.286451 L-Arginine + 0.233442 L-Asparagine + 0.233442 L-Aspartate + 52.4155 ATP + 0.00504062 Calcium + 0.00504062 Chloride + 0.000557809 Coenzyme A + 9.68419e-05 Co2+ + 0.129292 CTP + 0.000686609 Cu2+ + 0.0886878 L-Cysteine + 0.0253397 DATP + 0.0261638 DCTP + 0.0261638 DGTP + 0.0253397 DTTP + 0.000215957 Flavin adenine dinucleotide oxidized + 0.00650293 Fe2+ + 0.00756142 Fe3+ + 0.254849 L-Glutamine + 0.254849 L-Glutamate + 0.59329 Glycine + 0.208303 GTP + 47.0666 H2O + 0.0917461 L-Histidine + 0.281354 L-Isoleucine + 0.189029 Potassium + 0.436303 L-Leucine + 0.332324 L-Lysine + 0.148832 L-Methionine + 0.00840103 Magnesium + 0.000215957 5,10-Methylenetetrahydrofolate + 0.000669178 Mn2+ + 9.68419e-05 Menaquinol 8 + 0.00177318 Nicotinamide adenine dinucleotide + 0.000432883 Nicotinamide adenine dinucleotide phosphate + 0.179414 L-Phenylalanine + 0.214074 L-Proline + 0.000215957 Pyridoxal 5'-phosphate + 0.000215957 Riboflavin + 0.208977 L-Serine + 0.004201 Sulfate + 0.000215957 5,6,7,8-Tetrahydrofolate + 0.000215957 Thiamine diphosphate + 0.245675 L-Threonine + 0.0550478 L-Tryptophan + 0.133541 L-Tyrosine + 0.0968419 Undecaprenyl-diphospho-N-acetylmuramoyl-(N-acetylglucosamine)-L-ala-D-glu-meso-2,6-diaminopimeloyl-D-ala-D-ala + 0.139553 UTP + 0.409798 L-Valine + 0.000330231 Zinc => 52.2462 ADP + 52.2462 H+ + 52.242 Phosphate + 0.749462 Diphosphate